Biosynthesis of various plant secondary metabolites - Deinococcus irradiatisoli
KEGG pathway dez00999
Organism: Deinococcus irradiatisoli (Prokaryotes > Bacteria > Deinococcota > Deinococcus)
Projected from a reference pathway through KEGG orthologs, so not all of it need apply to this organism.
Class: Metabolism > Biosynthesis of other secondary metabolites

Reactions
- L-Methionine => S-Adenosyl-L-methionine. Orthophosphate + Diphosphate + S-Adenosyl-L-methionine <=> ATP + L-Methionine + H2O (R00177, EC 2.5.1.6). Catalysed by S-adenosylmethionine synthetase: DKM44_09875.
- cis-beta-D-Glucosyl-2-hydroxycinnamate => cis-2-Hydroxycinnamate. cis-beta-D-Glucosyl-2-hydroxycinnamate + H2O <=> cis-2-Hydroxycinnamate + D-Glucose (R04998, EC 3.2.1.21). Catalysed by beta-glucosidase: DKM44_05725.
- 3-Dehydroshikimate => 3,5-Dehydroshikimate. 3-Dehydroshikimate + NADP+ <=> 3,5-Dehydroshikimate + NADPH + H+ (R12885, EC 1.1.1.25). Catalysed by shikimate dehydrogenase: DKM44_08515.
